Cellular respiration > oxidative phosphorylation > NADH dehydrogenase complex > non-core modules > component NDUFC2
Triticum turgidum, MapMan bin assignment (PLAZA 5.0)

Identifier: 2.4.1.4.7
Parent bin: Cellular respiration > oxidative phosphorylation > NADH dehydrogenase complex > non-core modules

Genes assigned to this bin (2):
- TRITD2Av1G099130
- TRITD2Bv1G097750
